UMP biosynthesis via salvage pathway in Extensimonas vulgaris

Class: Pyrimidine metabolism. Proteins placed by automatic annotation (unreviewed entries).

Sub-pathway: UMP from uracil
Step 1 of 1: uracil phosphoribosyltransferase (EC 2.4.2.9). Genes: upp (DFR45_10929, A0A369AFT7)
  UMP + diphosphate = 5-phospho-alpha-D-ribose 1-diphosphate + uracil [RHEA:13017]
